A KEGG organism pathway
Organism: Oreochromis niloticus (Nile tilapia) (Eukaryotes > Animals > Fishes > other Teleostei)
Derived from the reference map by orthology, which does not show that the pathway is active here.

Reaction sequence 1
(1) Uracil <=> 5,6-Dihydrouracil. 5,6-Dihydrouracil + NADP+ <=> Uracil + NADPH + H+ (R00978, EC 1.3.1.2). Catalysed by dihydropyrimidine dehydrogenase (NADP+): dpydb (100689784).
(2) 5,6-Dihydrouracil <=> 3-Ureidopropionate. 5,6-Dihydrouracil + H2O <=> 3-Ureidopropionate (R02269, EC 3.5.2.2). Catalysed by dihydropyrimidinase: dpys (100702568).
(3) 3-Ureidopropionate => beta-Alanine. 3-Ureidopropionate + H2O <=> beta-Alanine + CO2 + Ammonia (R00905, EC 3.5.1.6). Catalysed by beta-ureidopropionase: upb1 (100711121).
(4) New starting compound: Thymine <=> (R)-5,6-Dihydrothymine. (R)-5,6-Dihydrothymine + NADP+ <=> Thymine + NADPH + H+ (R01415, EC 1.3.1.2). Catalysed by dihydropyrimidine dehydrogenase (NADP+): dpydb.
(5) (R)-5,6-Dihydrothymine <=> (R)-3-Ureidoisobutyrate. (R)-5,6-Dihydrothymine + H2O <=> (R)-3-Ureidoisobutyrate (R03055, EC 3.5.2.2). Catalysed by dihydropyrimidinase: dpys.
(6) (R)-3-Ureidoisobutyrate => (R)-3-Amino-2-methylpropanoate. (R)-3-Ureidoisobutyrate + H2O <=> (R)-3-Amino-2-methylpropanoate + CO2 + Ammonia (R04666, EC 3.5.1.6). Catalysed by beta-ureidopropionase: upb1.

Reaction sequence 2
(1) UDP => dUDP. dUDP + Thioredoxin disulfide + H2O <=> Thioredoxin + UDP (R02018, EC 1.17.4.1). Catalysed by ribonucleoside-diphosphate reductase subunit M1: 100694900, 100696561; ribonucleoside-diphosphate reductase subunit M2: 100698853, rrm2 (100699570), rrm2b (100710041).
(2) dUDP <=> dUTP. ATP + dUDP <=> ADP + dUTP (R02331, EC 2.7.4.6). Catalysed by nucleoside-diphosphate kinase: 100696772, nme3 (100696922), 100697135, nme7 (100699112), nme4 (100703020), nme6 (100710533); adenylate/nucleoside-diphosphate kinase: ak9 (100703902).
(3) dUTP => dUMP. dUTP + H2O <=> dUMP + Diphosphate (R02100, EC 3.6.1.23). Catalysed by dUTP diphosphatase: dut (100694899).
(4) dUMP => dTMP. dUMP + 5,10-Methylenetetrahydrofolate <=> Dihydrofolate + dTMP (R02101, EC 2.1.1.45). Catalysed by thymidylate synthase: tyms (100709669).
(5) dTMP => dTDP. ATP + dTMP <=> ADP + dTDP (R02094, EC 2.7.4.9). Catalysed by dTMP kinase: dtymk (100696260).
(6) dTDP <=> dTTP. ATP + dTDP <=> ADP + dTTP (R02093, EC 2.7.4.6). Catalysed by nucleoside-diphosphate kinase: 100696772, nme3, 100697135, nme7, nme4, nme6; adenylate/nucleoside-diphosphate kinase: ak9.

Reaction sequence 3
(1) UMP <=> UDP. ATP + UMP <=> ADP + UDP (R00158, EC 2.7.4.14). Catalysed by UMP-CMP kinase: cmpk1 (100703671); UMP-CMP kinase 2, mitochondrial: cmpk2 (100712569).
(2) UDP <=> UTP. ATP + UDP <=> ADP + UTP (R00156, EC 2.7.4.6). Catalysed by nucleoside-diphosphate kinase: 100696772, nme3, 100697135, nme7, nme4, nme6; adenylate/nucleoside-diphosphate kinase: ak9.
(3) UTP => CTP. ATP + UTP + Ammonia <=> ADP + Orthophosphate + CTP (R00571, EC 6.3.4.2). Catalysed by CTP synthase: 100690751, ctps1a (100708787). Alternatively: ATP + UTP + L-Glutamine + H2O <=> ADP + Orthophosphate + CTP + L-Glutamate (R00573, EC 6.3.4.2). Catalysed by CTP synthase: 100690751, ctps1a.
(4) CTP <=> CDP. ATP + CDP <=> ADP + CTP (R00570, EC 2.7.4.6). Catalysed by nucleoside-diphosphate kinase: 100696772, nme3, 100697135, nme7, nme4, nme6; adenylate/nucleoside-diphosphate kinase: ak9.

Reaction sequence 4
(1) ADP => dADP. dADP + Thioredoxin disulfide + H2O <=> Thioredoxin + ADP (R02017, EC 1.17.4.1). Catalysed by ribonucleoside-diphosphate reductase subunit M1: 100694900, 100696561; ribonucleoside-diphosphate reductase subunit M2: 100698853, rrm2, rrm2b.
(2) dADP => dATP. ATP + dADP <=> ADP + dATP (R01137, EC 2.7.4.6). Catalysed by nucleoside-diphosphate kinase: 100696772, nme3, 100697135, nme7, nme4, nme6; adenylate/nucleoside-diphosphate kinase: ak9.
(3) New starting compound: GDP => dGDP. dGDP + Thioredoxin disulfide + H2O <=> GDP + Thioredoxin (R02019, EC 1.17.4.1). Catalysed by ribonucleoside-diphosphate reductase subunit M1: 100694900, 100696561; ribonucleoside-diphosphate reductase subunit M2: 100698853, rrm2, rrm2b.
(4) dGDP => dGTP. ATP + dGDP <=> ADP + dGTP (R01857, EC 2.7.4.6). Catalysed by nucleoside-diphosphate kinase: 100696772, nme3, 100697135, nme7, nme4, nme6; adenylate/nucleoside-diphosphate kinase: ak9.
(5) New starting compound: CDP => dCDP. dCDP + Thioredoxin disulfide + H2O <=> Thioredoxin + CDP (R02024, EC 1.17.4.1). Catalysed by ribonucleoside-diphosphate reductase subunit M1: 100694900, 100696561; ribonucleoside-diphosphate reductase subunit M2: 100698853, rrm2, rrm2b.
(6) dCDP <=> dCTP. ATP + dCDP <=> ADP + dCTP (R02326, EC 2.7.4.6). Catalysed by nucleoside-diphosphate kinase: 100696772, nme3, 100697135, nme7, nme4, nme6; adenylate/nucleoside-diphosphate kinase: ak9.
(7) New starting compound: UDP => dUDP. Reaction R02018 (100694900, 100696561, 100698853, rrm2, rrm2b), as in step 1 of reaction sequence 2.
(8) dUDP <=> dUTP. Reaction R02331 (100696772, nme3, 100697135, nme7, nme4, nme6, ak9), as in step 2 of reaction sequence 2.

Reaction sequence 5
(1) L-Glutamine => Carbamoyl phosphate. 2 ATP + L-Glutamine + HCO3- + H2O <=> 2 ADP + Orthophosphate + L-Glutamate + Carbamoyl phosphate (R00575, EC 6.3.5.5). Catalysed by carbamoyl-phosphate synthase / aspartate carbamoyltransferase / dihydroorotase: cad (100700233).
(2) Carbamoyl phosphate => N-Carbamoyl-L-aspartate. Carbamoyl phosphate + L-Aspartate <=> Orthophosphate + N-Carbamoyl-L-aspartate (R01397, EC 2.1.3.2). Catalysed by carbamoyl-phosphate synthase / aspartate carbamoyltransferase / dihydroorotase: cad.
(3) N-Carbamoyl-L-aspartate <=> (S)-Dihydroorotate. (S)-Dihydroorotate + H2O <=> N-Carbamoyl-L-aspartate (R01993, EC 3.5.2.3). Catalysed by carbamoyl-phosphate synthase / aspartate carbamoyltransferase / dihydroorotase: cad.
(4) (S)-Dihydroorotate <=> Orotate. (S)-Dihydroorotate + Quinone <=> Orotate + Hydroquinone (R01868, EC 1.3.5.2). Catalysed by dihydroorotate dehydrogenase: dhodh (100705681).
(5) Orotate + 5-Phospho-alpha-D-ribose 1-diphosphate <=> Orotidine 5'-phosphate. Orotidine 5'-phosphate + Diphosphate <=> Orotate + 5-Phospho-alpha-D-ribose 1-diphosphate (R01870, EC 2.4.2.10). Catalysed by uridine monophosphate synthetase: 100691324, umps (100695554), 102076953.
(6) Orotidine 5'-phosphate => UMP. Orotidine 5'-phosphate <=> UMP + CO2 (R00965, EC 4.1.1.23). Catalysed by uridine monophosphate synthetase: 100691324, umps, 102076953.

Further reactions
  UMP => Uridine. UMP + H2O <=> Uridine + Orthophosphate (R00963, EC 3.1.3.5). Catalysed by 5'-nucleotidase: nt5c1bb (100693789), nt5m (100694202), nt5c2l1 (100698477), 100698595, nt5c2b (100699417), nt5c1aa (100702443), nt5c2a (100704013), 100708436; 5'-nucleotidase: 100696913, nt5e (100709975).
  Uridine => UMP. ATP + Uridine <=> ADP + UMP (R00964, EC 2.7.1.48). Catalysed by uridine kinase: uckl1b (100696242), uckl1a (100697655), uck2a (100698935), uck1 (100701937), si:ch211-243j20.2 (100703583), uck2b (100703739).
  Uracil <=> Pseudouridine 5'-phosphate. Uracil + D-Ribose 5-phosphate <=> Pseudouridine 5'-phosphate + H2O (R01055, EC 4.2.1.70). Catalysed by pseudouridylate synthase / pseudouridine kinase: zgc:136858 (100707803).
  Uridine => UMP. UTP + Uridine <=> UDP + UMP (R00967). Catalysed by uridine kinase: uckl1b, uckl1a, uck2a, uck1, si:ch211-243j20.2, uck2b.
  Uridine => UMP. GTP + Uridine <=> GDP + UMP (R00968, EC 2.7.1.48). Catalysed by uridine kinase: uckl1b, uckl1a, uck2a, uck1, si:ch211-243j20.2, uck2b.
  Uridine => UMP. ITP + Uridine <=> IDP + UMP (R00970). Catalysed by uridine kinase: uckl1b, uckl1a, uck2a, uck1, si:ch211-243j20.2, uck2b.
  Uridine <=> Uracil. Uridine + Orthophosphate <=> Uracil + alpha-D-Ribose 1-phosphate (R01876, EC 2.4.2.3). Catalysed by uridine phosphorylase: upp1 (100690403), upp2 (100708084).
  Uridine => UMP. dGTP + Uridine <=> dGDP + UMP (R01880). Catalysed by uridine kinase: uckl1b, uckl1a, uck2a, uck1, si:ch211-243j20.2, uck2b.
  Uridine => UMP. dTTP + Uridine <=> dTDP + UMP (R02097). Catalysed by uridine kinase: uckl1b, uckl1a, uck2a, uck1, si:ch211-243j20.2, uck2b.
  Uridine => UMP. dCTP + Uridine <=> dCDP + UMP (R02327). Catalysed by uridine kinase: uckl1b, uckl1a, uck2a, uck1, si:ch211-243j20.2, uck2b.
  Uridine => UMP. dUTP + Uridine <=> dUDP + UMP (R02332). Catalysed by uridine kinase: uckl1b, uckl1a, uck2a, uck1, si:ch211-243j20.2, uck2b.
  UDP => UMP. UDP + H2O <=> UMP + Orthophosphate (R00155, EC 3.6.1.5, 3.6.1.6). Catalysed by apyrase: entpd3 (100704242), entpd1 (100710562); ectonucleoside triphosphate diphosphohydrolase 5/6: entpd5b (100695989), entpd6 (100704298), entpd5a (100704637); soluble calcium-activated nucleotidase 1: cant1a (100701747), cant1b (102078803); ectonucleoside triphosphate diphosphohydrolase 4: entpd4 (100707381).
  dUMP => dUDP. ATP + dUMP <=> ADP + dUDP (R02098, EC 2.7.4.9). Catalysed by dTMP kinase: dtymk.
  dUMP => Deoxyuridine. dUMP + H2O <=> Deoxyuridine + Orthophosphate (R02102, EC 3.1.3.5, 3.1.3.89). Catalysed by 5'-nucleotidase: nt5c1bb, nt5m, nt5c2l1, 100698595, nt5c2b, nt5c1aa, nt5c2a, 100708436; 5'-deoxynucleotidase: hddc2 (100696067); 5'-nucleotidase: 100696913, nt5e.
  Deoxyuridine => dUMP. ATP + Deoxyuridine <=> ADP + dUMP (R02099, EC 2.7.1.21). Catalysed by thymidine kinase: tk1 (100700310), tk2 (100712150).
  Deoxyuridine <=> Uracil. Deoxyuridine + Orthophosphate <=> Uracil + 2-Deoxy-D-ribose 1-phosphate (R02484, EC 2.4.2.3, 2.4.2.4). Catalysed by uridine phosphorylase: upp1, upp2; thymidine phosphorylase: tymp (100699577).
  dTMP => Thymidine. dTMP + H2O <=> Thymidine + Orthophosphate (R01569, EC 3.1.3.5, 3.1.3.89). Catalysed by 5'-nucleotidase: nt5c1bb, nt5m, nt5c2l1, 100698595, nt5c2b, nt5c1aa, nt5c2a, 100708436; 5'-deoxynucleotidase: hddc2; 5'-nucleotidase: 100696913, nt5e.
  Thymidine => dTMP. ATP + Thymidine <=> ADP + dTMP (R01567, EC 2.7.1.21). Catalysed by thymidine kinase: tk1, tk2.
  Thymidine <=> Thymine + 2-Deoxy-D-ribose 1-phosphate. Thymidine + Orthophosphate <=> Thymine + 2-Deoxy-D-ribose 1-phosphate (R01570, EC 2.4.2.4). Catalysed by thymidine phosphorylase: tymp.
  dTDP => dTMP. dTDP + H2O <=> dTMP + Orthophosphate (R02092, EC 3.6.1.5). Catalysed by apyrase: entpd3, entpd1.
  dTTP => dTDP. dTTP + H2O <=> dTDP + Orthophosphate (R02095, EC 3.6.1.5). Catalysed by apyrase: entpd3, entpd1.
  dTTP => dTMP. dTTP + H2O <=> dTMP + Diphosphate (R11323, EC 3.6.1.9, 3.6.1.-). Catalysed by ectonucleotide pyrophosphatase/phosphodiesterase family member 1/3: enpp1 (100691991), 100709923; putative bifunctional nucleoside triphosphate pyrophosphatase / methyltransferase: asmtl (100692091).
  UTP => UDP. UTP + H2O <=> UDP + Orthophosphate (R00159, EC 3.6.1.5). Catalysed by apyrase: entpd3, entpd1.
  UTP => UMP. UTP + H2O <=> UMP + Diphosphate (R00662, EC 3.6.1.9, 3.6.1.-). Catalysed by ectonucleotide pyrophosphatase/phosphodiesterase family member 1/3: enpp1, 100709923; putative bifunctional nucleoside triphosphate pyrophosphatase / methyltransferase: asmtl.
  CTP => CMP. CTP + H2O <=> CMP + Diphosphate (R00515, EC 3.6.1.9, 3.6.1.-). Catalysed by ectonucleotide pyrophosphatase/phosphodiesterase family member 1/3: enpp1, 100709923; putative bifunctional nucleoside triphosphate pyrophosphatase / methyltransferase: asmtl.
  Cytidine => CMP. ATP + Cytidine <=> ADP + CMP (R00513, EC 2.7.1.48). Catalysed by uridine kinase: uckl1b, uckl1a, uck2a, uck1, si:ch211-243j20.2, uck2b.
  CMP => Cytidine. CMP + H2O <=> Cytidine + Orthophosphate (R00511, EC 3.1.3.5, 3.1.3.91). Catalysed by 5'-nucleotidase: nt5c1bb, nt5m, nt5c2l1, 100698595, nt5c2b, nt5c1aa, nt5c2a, 100708436; 5'-nucleotidase: 100696913, nt5e; 7-methylguanosine nucleotidase: nt5c3a (100697351), nt5c3b (100701537), 100701809, 100707523.
  Cytidine => CMP. UTP + Cytidine <=> UDP + CMP (R00516). Catalysed by uridine kinase: uckl1b, uckl1a, uck2a, uck1, si:ch211-243j20.2, uck2b.
  CMP <=> CDP. ATP + CMP <=> ADP + CDP (R00512, EC 2.7.4.14). Catalysed by UMP-CMP kinase: cmpk1; UMP-CMP kinase 2, mitochondrial: cmpk2.
  CDP => CMP. CDP + H2O <=> CMP + Orthophosphate (R00514, EC 3.6.1.5). Catalysed by apyrase: entpd3, entpd1.
  dCTP => dCMP. dCTP + H2O <=> dCMP + Diphosphate (R01668, EC 3.6.1.12). Catalysed by dCTP diphosphatase: dctpp1 (100690302).
  dCMP => dUMP. dCMP + H2O <=> dUMP + Ammonia (R01663, EC 3.5.4.12). Catalysed by dCMP deaminase: 100702119.
  dCMP => Deoxycytidine. dCMP + H2O <=> Deoxycytidine + Orthophosphate (R01664, EC 3.1.3.5, 3.1.3.89). Catalysed by 5'-nucleotidase: nt5c1bb, nt5m, nt5c2l1, 100698595, nt5c2b, nt5c1aa, nt5c2a, 100708436; 5'-deoxynucleotidase: hddc2; 5'-nucleotidase: 100696913, nt5e.
  Deoxycytidine => dCMP. ATP + Deoxycytidine <=> ADP + dCMP (R01666, EC 2.7.1.74). Catalysed by deoxycitidine/deoxyadenosine/deoxyguanosine kinase: dck (100706399), 100710536.
  dCMP <=> dCDP. ATP + dCMP <=> ADP + dCDP (R01665, EC 2.7.4.14). Catalysed by UMP-CMP kinase: cmpk1; UMP-CMP kinase 2, mitochondrial: cmpk2.
  2'-Deoxy-5-hydroxymethylcytidine-5'-diphosphate => 2'-Deoxy-5-hydroxymethylcytidine-5'-triphosphate. 2'-Deoxy-5-hydroxymethylcytidine-5'-diphosphate + ATP <=> 2'-Deoxy-5-hydroxymethylcytidine-5'-triphosphate + ADP (R00139, EC 2.7.4.6). Catalysed by nucleoside-diphosphate kinase: 100696772, nme3, 100697135, nme7, nme4, nme6.
  Deoxycytidine => Deoxyuridine. Deoxycytidine + H2O <=> Deoxyuridine + Ammonia (R02485, EC 3.5.4.5). Catalysed by cytidine deaminase: cdab (100693418), zgc:103586 (100699134).
  Cytidine => CMP. GTP + Cytidine <=> GDP + CMP (R00517, EC 2.7.1.48). Catalysed by uridine kinase: uckl1b, uckl1a, uck2a, uck1, si:ch211-243j20.2, uck2b.
  Cytidine => CMP. dATP + Cytidine <=> dADP + CMP (R01548). Catalysed by uridine kinase: uckl1b, uckl1a, uck2a, uck1, si:ch211-243j20.2, uck2b.
  Cytidine => Uridine. Cytidine + H2O <=> Uridine + Ammonia (R01878, EC 3.5.4.5). Catalysed by cytidine deaminase: cdab, zgc:103586.
  Cytidine => CMP. dGTP + Cytidine <=> dGDP + CMP (R02091). Catalysed by uridine kinase: uckl1b, uckl1a, uck2a, uck1, si:ch211-243j20.2, uck2b.
  Cytidine => CMP. dCTP + Cytidine <=> dCDP + CMP (R02371). Catalysed by uridine kinase: uckl1b, uckl1a, uck2a, uck1, si:ch211-243j20.2, uck2b.
  Cytidine => CMP. dUTP + Cytidine <=> dUDP + CMP (R02372). Catalysed by uridine kinase: uckl1b, uckl1a, uck2a, uck1, si:ch211-243j20.2, uck2b.
  CTP => CDP. CTP + H2O <=> CDP + Orthophosphate (R00569, EC 3.6.1.5). Catalysed by apyrase: entpd3, entpd1.
  P1,P4-Bis(5'-uridyl) tetraphosphate => UTP. P1,P4-Bis(5'-uridyl) tetraphosphate + H2O <=> UTP + UMP (R00969, EC 3.6.1.17). Catalysed by bis(5'-nucleosidyl)-tetraphosphatase: nudt2 (100691256).
  Pseudouridine => Pseudouridine 5'-phosphate. ATP + Pseudouridine <=> ADP + Pseudouridine 5'-phosphate (R03315, EC 2.7.1.83). Catalysed by pseudouridylate synthase / pseudouridine kinase: zgc:136858.

Compounds on the reference map, across all species
UDP; DNA; RNA; CMP; CTP; L-Glutamine; UTP; Urea; beta-Alanine; UMP; Uracil; CDP; 5-Phospho-alpha-D-ribose 1-diphosphate; Carbamoyl phosphate; Thymine; Thymidine; 3-Oxopropanoate; dCMP; Orotate; Uridine; (S)-Dihydroorotate; dTDP; dTMP; dUMP; Cytosine; Malonate; 5,6-Dihydrouracil; N-Carbamoyl-L-aspartate; dCTP; dTTP; dUTP; Cytidine; Deoxyuridine; 2-Deoxy-D-ribose 1-phosphate; dCDP; Barbiturate; Deoxycytidine; 3',5'-Cyclic CMP; 3-Hydroxypropanoate; Orotidine 5'-phosphate; Pseudouridine 5'-phosphate; (R)-3-Amino-2-methylpropanoate; dUDP; 3'-UMP; Carbamate; Pseudouridine; Methylmalonate; 2',3'-Cyclic CMP; 2',3'-Cyclic UMP; 5-Methylcytosine; 3-Ureidopropionate; 5-Hydroxymethyldeoxycytidylate; 5-Methylbarbiturate; 3'-CMP; P1,P4-Bis(5'-uridyl) tetraphosphate; 2'-Deoxy-5-hydroxymethylcytidine-5'-diphosphate; 2'-Deoxy-5-hydroxymethylcytidine-5'-triphosphate; 3-Oxo-3-ureidopropanoate; (Z)-3-Ureidoacrylate peracid; (Z)-3-Peroxyaminoacrylate; Aminoacrylate; Ureidoacrylate; 3-Oxo-3-ureidoisobutyrate; (R)-5,6-Dihydrothymine; (R)-3-Ureidoisobutyrate; 3',5'-Cyclic UMP

Name of this pathway: Pyrimidine metabolism - Oreochromis niloticus (Nile tilapia)
KEGG pathway onl00240
Class: Metabolism > Nucleotide metabolism

Modules complete in this genome
  Pyrimidine degradation, uracil => beta-alanine, thymine => 3-aminoisobutanoate (M00046)
  Pyrimidine ribonucleotide biosynthesis, UMP => UDP/UTP,CDP/CTP (M00052)
  Deoxyribonucleotide biosynthesis, ADP/GDP/CDP/UDP => dATP/dGTP/dCTP/dUTP (M00053)
  Pyrimidine deoxyribonucleotide biosynthesis, UDP => dTTP (M00938)

Related pathways
  Pentose phosphate pathway; Arginine biosynthesis; Alanine, aspartate and glutamate metabolism; Valine, leucine and isoleucine degradation; beta-Alanine metabolism
